Pathway: Lysine biosynthesis - Candidatus Planktophila sulfonica
KEGG pathway psuf00300
Organism: Candidatus Planktophila sulfonica (Prokaryotes > Bacteria > Actinomycetota > Planktophila)
Derived from the reference map by orthology, which does not show that the pathway is active here.
Class: Metabolism > Amino acid metabolism

Lysine biosynthesis, succinyl-DAP pathway, aspartate => lysine (module M00016, partly present):
(1) L-Aspartate => 4-Phospho-L-aspartate. ATP + L-Aspartate <=> ADP + 4-Phospho-L-aspartate (R00480, EC 2.7.2.4). Catalysed by aspartate kinase: A1sIA56_06375.
(2) 4-Phospho-L-aspartate => L-Aspartate 4-semialdehyde. L-Aspartate 4-semialdehyde + Orthophosphate + NADP+ <=> 4-Phospho-L-aspartate + NADPH + H+ (R02291, EC 1.2.1.11). Catalysed by aspartate-semialdehyde dehydrogenase: A1sIA56_06370.
(3) L-Aspartate 4-semialdehyde => (2S,4S)-4-Hydroxy-2,3,4,5-tetrahydrodipicolinate. L-Aspartate 4-semialdehyde + Pyruvate <=> (2S,4S)-4-Hydroxy-2,3,4,5-tetrahydrodipicolinate + H2O (R10147, EC 4.3.3.7). Catalysed by 4-hydroxy-tetrahydrodipicolinate synthase: A1sIA56_04365.
(4) (2S,4S)-4-Hydroxy-2,3,4,5-tetrahydrodipicolinate => 2,3,4,5-Tetrahydrodipicolinate. 2,3,4,5-Tetrahydrodipicolinate + NAD+ + H2O <=> (2S,4S)-4-Hydroxy-2,3,4,5-tetrahydrodipicolinate + NADH + H+ (R04198, EC 1.17.1.8). Catalysed by 4-hydroxy-tetrahydrodipicolinate reductase: A1sIA56_04390. Alternatively: 2,3,4,5-Tetrahydrodipicolinate + NADP+ + H2O <=> (2S,4S)-4-Hydroxy-2,3,4,5-tetrahydrodipicolinate + NADPH + H+ (R04199, EC 1.17.1.8). Catalysed by 4-hydroxy-tetrahydrodipicolinate reductase: A1sIA56_04390.
(5) 2,3,4,5-Tetrahydrodipicolinate => N-Succinyl-2-L-amino-6-oxoheptanedioate. Succinyl-CoA + 2,3,4,5-Tetrahydrodipicolinate + H2O <=> CoA + N-Succinyl-2-L-amino-6-oxoheptanedioate (R04365, EC 2.3.1.117). Catalysed by 2,3,4,5-tetrahydropyridine-2,6-dicarboxylate N-succinyltransferase: A1sIA56_05115.
(6) N-Succinyl-2-L-amino-6-oxoheptanedioate <=> N-Succinyl-LL-2,6-diaminoheptanedioate. N-Succinyl-LL-2,6-diaminoheptanedioate + 2-Oxoglutarate <=> N-Succinyl-2-L-amino-6-oxoheptanedioate + L-Glutamate (R04475, EC 2.6.1.17). Catalysed by acetylornithine/N-succinyldiaminopimelate aminotransferase: A1sIA56_03110.
(7) N-Succinyl-LL-2,6-diaminoheptanedioate => LL-2,6-Diaminoheptanedioate. Reaction R02734. No gene is listed for this step.
(8) LL-2,6-Diaminoheptanedioate <=> meso-2,6-Diaminoheptanedioate (R02735, EC 5.1.1.7). Catalysed by diaminopimelate epimerase: A1sIA56_04150.
(9) meso-2,6-Diaminoheptanedioate => L-Lysine. meso-2,6-Diaminoheptanedioate <=> L-Lysine + CO2 (R00451, EC 4.1.1.20). Catalysed by diaminopimelate decarboxylase: A1sIA56_01195.

Further reactions:
* 2-Oxoadipate <=> L-2-Aminoadipate. L-2-Aminoadipate + 2-Oxoglutarate <=> 2-Oxoadipate + L-Glutamate (R01939, EC 2.6.1.39). Catalysed by 2-aminoadipate transaminase: A1sIA56_06855.
* meso-2,6-Diaminoheptanedioate => UDP-N-acetylmuramoyl-L-alanyl-gamma-D-glutamyl-meso-2,6-diaminopimelate. ATP + UDP-N-acetylmuramoyl-L-alanyl-D-glutamate + meso-2,6-Diaminoheptanedioate <=> ADP + Orthophosphate + UDP-N-acetylmuramoyl-L-alanyl-gamma-D-glutamyl-meso-2,6-diaminopimelate (R02788, EC 6.3.2.13). Catalysed by UDP-N-acetylmuramoyl-L-alanyl-D-glutamate--2,6-diaminopimelate ligase: A1sIA56_02690.
* UDP-N-acetylmuramoyl-L-alanyl-gamma-D-glutamyl-meso-2,6-diaminopimelate => UDP-N-acetylmuramoyl-L-alanyl-D-glutamyl-6-carboxy-L-lysyl-D-alanyl-D-alanine. ATP + UDP-N-acetylmuramoyl-L-alanyl-gamma-D-glutamyl-meso-2,6-diaminopimelate + D-Alanyl-D-alanine <=> ADP + Orthophosphate + UDP-N-acetylmuramoyl-L-alanyl-D-glutamyl-6-carboxy-L-lysyl-D-alanyl-D-alanine (R04617, EC 6.3.2.10). Catalysed by UDP-N-acetylmuramoyl-tripeptide--D-alanyl-D-alanine ligase: A1sIA56_02695.
* L-Homoserine <=> L-Aspartate 4-semialdehyde. L-Homoserine + NAD+ <=> L-Aspartate 4-semialdehyde + NADH + H+ (R01773, EC 1.1.1.3). Catalysed by homoserine dehydrogenase: A1sIA56_01200.
* L-Homoserine <=> L-Aspartate 4-semialdehyde. L-Homoserine + NADP+ <=> L-Aspartate 4-semialdehyde + NADPH + H+ (R01775, EC 1.1.1.3). Catalysed by homoserine dehydrogenase: A1sIA56_01200.
